Valine biosynthesis

Organism: Chenopodium quinoa
Source: Plant Reactome R-CQI-1119600; GO: L-valine biosynthetic process (GO:0009099)

Inferred computationally, by protein orthology, from the curated rice pathway; names of forms and residue numbers follow that pathway's proteins.

Parent pathway: Amino acid biosynthesis

Steps in order:

(1) acetolactate synthase
Reaction: 2 PYR => 2-acetolactate + CO2
Location: cytosol
Enzyme or catalyst: acetolactate synthase, acetolactate synthase activity (EC 2.2.1.6)
Where:
  PYR = pyruvate
  2-acetolactate = (2S)-2-hydroxy-2-methyl-3-oxobutanoic acid
  acetolactate synthase = any of Homologues of ACT domain containing protein (LOC_OS11G14950.1), Homologues of ACT domain containing protein (LOC_OS02G39570.1), Homologues of CBS domain containing membrane protein (LOC_OS03G52690.1)
  Homologues of ACT domain containing protein (LOC_OS11G14950.1) = any of LOC110701040, LOC110736370
  Homologues of ACT domain containing protein (LOC_OS02G39570.1) = any of LOC110738678, LOC110701040, LOC110736370, LOC110717632
  Homologues of CBS domain containing membrane protein (LOC_OS03G52690.1) = any of LOC110727867, LOC110739245
Leads to: step 2

(2) ketol-acid reductoisomerase
Reaction: 2-acetolactate + NADPH + H+ => 2,3-dihydroxy-isovalerate + NADP+
Location: cytosol
Enzyme or catalyst: LOC110686046, ketol-acid reductoisomerase activity (EC 1.1.1.86)
Where:
  2,3-dihydroxy-isovalerate = (R)-2,3-dihydroxy-3-methylbutanoic acid
Leads to: step 3

(3) dihydroxy-acid dehydratase
Reaction: 2,3-dihydroxy-isovalerate => H2O + KIV
Location: cytosol
Enzyme or catalyst: Homologues of dihydroxy-acid dehydratase (LOC_OS08G44530.1), dihydroxy-acid dehydratase activity (EC 4.2.1.9)
Where:
  KIV = 3-methyl-2-oxobutanoate
  Homologues of dihydroxy-acid dehydratase (LOC_OS08G44530.1) = any of LOC110720898, LOC110702416
Leads to: step 4
Leads on, in another pathway, to: 2-isopropylmalate synthase (in Leucine biosynthesis); Branched-chain amino acid aminotransferase (in Pantothenate biosynthesis I)

(4) branched-chain amino acid aminotransferase - reverse
Reaction: L-Glu + KIV => L-Val + 2OG
Location: cytosol
Where:
  L-Glu = L-glutamate(1-)
  L-Val = L-valine zwitterion
  2OG = 2-oxoglutarate(2-)

Members (9): LOC110686046, LOC110701040, LOC110702416, LOC110717632, LOC110720898, LOC110727867, LOC110736370, LOC110738678, LOC110739245